A KEGG organism pathway
Organism: Pectobacterium parmentieri RNS 08-42-1A (Prokaryotes > Bacteria > Enterobacteria > Pectobacterium)
Projected from a reference pathway through KEGG orthologs, so not all of it need apply to this organism.

Genes
A8F97_09355: flagellin [K02406]

The pathway described above: Shigellosis - Pectobacterium parmentieri RNS 08-42-1A
KEGG pathway ppar05131
Class: Human Diseases > Infectious disease: bacterial

Shigellosis, or bacillary dysentery, is an intestinal infection caused by Shigella, a genus of enterobacteria. Shigella are potential food-borne pathogens that are capable of colonizing the intestinal epithelium by exploiting epithelial-cell functions and circumventing the host innate immune response. During basolateral entry into the host-cell cytoplasm, Shigella deliver a subset of effectors into the host cells through the type III secretion system. The effectors induce membrane ruffling through the stimulation of the Rac1-WAVE-Arp2/3 pathway, enabling bacterial entry into the epithelial cells. During multiplication within the cells, Shigella secrete another subset of effectors. VirG induces actin polymerization at one pole of the bacteria, allowing the bacteria to spread intracellularly and to infect adjacent cells. OspF, OspG and IpaH(9.8) downregulate the production of proinflammatory cytokines such as IL-8, helping bacteria circumvent the innate immune response.
